Target: Ankrd34a
Organism: Mus musculus (translated from human by orthology)
Identifier: B2RW11

Regulation collected from pathway and interaction resources:
Ar (Androgen receptor) regulates transcription of Ankrd34a [HTRIdb; PMID 20610535]
Foxp3 (Forkhead box protein P3) regulates transcription of Ankrd34a [HTRIdb; PMID 20554955]